prilocaine pharmacodynamics pathway
Sus scrofa, Rat Genome Database Pathway Ontology annotations

The pathway of prilocaine-target interaction and of the biochemical or physiological responses to drug. The drug exerts its effects by blocking the voltage-gated sodium channels. Genetic variations can cause differences in the response of the organism to the drug.

Identifier: PW:0002246
Parent terms: is a prilocaine drug pathway
Evidence codes: ISO sequence orthology

Genes annotated directly: ISO from SMPDB (30):
DRD1 KCND2 ATP1B1 OPRM1 GRIN2A ATP1B4 CACNA1A CACNA2D2 PCSK2 HTR1A ATP1B2 ATP1A1 KCNIP2 ATP1A2 CACNB1 POMC SLC6A3 ADRA1A SCN1B GRIN1 CHRNA4 FXYD2 ATP1A4 ATP1A3 SCN10A
CHRNB2 SLC6A2 GRIN3A SLC6A4 ATP1B3
